Organism: Rhodocyclus tenuis. Proteins placed by automatic annotation (unreviewed entries).

Sub-pathway: glutaryl-CoA from L-lysine
Step 6 of 6: dihydrolipoyllysine-residue succinyltransferase (EC 2.3.1.61). Genes: GGD90_001380 (A0A840FYS0)
  N(6)-[(R)-dihydrolipoyl]-L-lysyl-[protein] + succinyl-CoA = N(6)-[(R)-S(8)-succinyldihydrolipoyl]-L-lysyl-[protein] + CoA [RHEA:15213]

Pathway: L-lysine degradation via saccharopine pathway (amino-acid degradation) in Rhodocyclus tenuis.
